A KEGG organism pathway
Organism: Actomonas lomoniglobus (Prokaryotes > Bacteria > Verrucomicrobiota > Actomonas)
Projected from a reference pathway through KEGG orthologs, so not all of it need apply to this organism.

## Reaction sequence 1
Step 1: Acetyl-CoA + Oxaloacetate <=> Citrate. Citrate + CoA <=> Acetyl-CoA + H2O + Oxaloacetate (R00351, EC 2.3.3.1). Catalysed by citrate synthase: PXH66_02150.
Step 2: Citrate <=> Isocitrate. Citrate <=> cis-Aconitate + H2O (R01325, EC 4.2.1.3). Catalysed by aconitate hydratase A / 2-methylisocitrate dehydratase: PXH66_05255. Then: Isocitrate <=> cis-Aconitate + H2O (R01900, EC 4.2.1.3). Catalysed by aconitate hydratase A / 2-methylisocitrate dehydratase: PXH66_05255. Alternatively: Citrate <=> Isocitrate (R01324, EC 4.2.1.3). Catalysed by aconitate hydratase A / 2-methylisocitrate dehydratase: PXH66_05255.
Step 3: Isocitrate => 2-Oxoglutarate. Isocitrate + NADP+ <=> Oxalosuccinate + NADPH + H+ (R01899, EC 1.1.1.42). Catalysed by isocitrate dehydrogenase: PXH66_08620. Then: Oxalosuccinate <=> 2-Oxoglutarate + CO2 (R00268, EC 1.1.1.42). Catalysed by isocitrate dehydrogenase: PXH66_08620. Alternatively: Isocitrate + NADP+ <=> 2-Oxoglutarate + CO2 + NADPH + H+ (R00267, EC 1.1.1.42). Catalysed by isocitrate dehydrogenase: PXH66_08620.
Step 4: 2-Oxoglutarate + Enzyme N6-(lipoyl)lysine => [Dihydrolipoyllysine-residue succinyltransferase] S-succinyldihydrolipoyllysine. 2-Oxoglutarate + Thiamin diphosphate <=> 3-Carboxy-1-hydroxypropyl-ThPP + CO2 (R00621, EC 1.2.4.2). Catalysed by 2-oxoglutarate dehydrogenase E1 component: PXH66_03430. Then: 3-Carboxy-1-hydroxypropyl-ThPP + Enzyme N6-(lipoyl)lysine <=> [Dihydrolipoyllysine-residue succinyltransferase] S-succinyldihydrolipoyllysine + Thiamin diphosphate (R03316, EC 1.2.4.2). Catalysed by 2-oxoglutarate dehydrogenase E1 component: PXH66_03430. Alternatively: 2-Oxoglutarate + Enzyme N6-(lipoyl)lysine <=> [Dihydrolipoyllysine-residue succinyltransferase] S-succinyldihydrolipoyllysine + CO2 (R01700, EC 1.2.4.2). Catalysed by 2-oxoglutarate dehydrogenase E1 component: PXH66_03430.
Step 5: [Dihydrolipoyllysine-residue succinyltransferase] S-succinyldihydrolipoyllysine <=> Succinyl-CoA + Enzyme N6-(dihydrolipoyl)lysine. Succinyl-CoA + Enzyme N6-(dihydrolipoyl)lysine <=> CoA + [Dihydrolipoyllysine-residue succinyltransferase] S-succinyldihydrolipoyllysine (R02570, EC 2.3.1.61). Catalysed by 2-oxoglutarate dehydrogenase E2 component (dihydrolipoamide succinyltransferase): odhB (PXH66_03425).
Step 6: Enzyme N6-(dihydrolipoyl)lysine <=> Enzyme N6-(lipoyl)lysine. Enzyme N6-(dihydrolipoyl)lysine + NAD+ <=> Enzyme N6-(lipoyl)lysine + NADH + H+ (R07618, EC 1.8.1.4). Catalysed by dihydrolipoyl dehydrogenase: lpdA (PXH66_03420), lpdA (PXH66_05460).
  Alternative to steps 4-5: 2-Oxoglutarate <=> Succinyl-CoA. 2 Reduced ferredoxin + Succinyl-CoA + CO2 + 2 H+ <=> 2 Oxidized ferredoxin + 2-Oxoglutarate + CoA (R01197, EC 1.2.7.11, 1.2.7.3). Catalysed by 2-oxoglutarate/2-oxoacid ferredoxin oxidoreductase subunit alpha: PXH66_13705; 2-oxoglutarate/2-oxoacid ferredoxin oxidoreductase subunit beta: PXH66_13710.
Step 7: Succinyl-CoA <=> Succinate. ATP + Succinate + CoA <=> ADP + Orthophosphate + Succinyl-CoA (R00405, EC 6.2.1.5). Catalysed by succinyl-CoA synthetase alpha subunit: sucD (PXH66_13845); succinyl-CoA synthetase beta subunit: sucC (PXH66_13840).
Step 8: Succinate <=> Fumarate. Quinone + Succinate <=> Hydroquinone + Fumarate (R02164, EC 1.3.5.1). Catalysed by succinate dehydrogenase flavoprotein subunit: PXH66_16210; succinate dehydrogenase iron-sulfur subunit: PXH66_16205; succinate dehydrogenase cytochrome b subunit: PXH66_16215.
Step 9: Fumarate <=> (S)-Malate. (S)-Malate <=> Fumarate + H2O (R01082, EC 4.2.1.2). Catalysed by fumarate hydratase, class I: PXH66_01250; fumarate hydratase, class II: fumC (PXH66_01255).
Step 10: (S)-Malate => Oxaloacetate. (S)-Malate + NAD+ <=> Oxaloacetate + NADH + H+ (R00342, EC 1.1.1.37). Catalysed by malate dehydrogenase: PXH66_00990. Alternatively: (S)-Malate + Quinone <=> Oxaloacetate + Hydroquinone (R00361, EC 1.1.5.4). Catalysed by malate dehydrogenase (quinone): mqo (PXH66_02555).

## Reaction sequence 2
Step 1: Pyruvate + Thiamin diphosphate => 2-(alpha-Hydroxyethyl)thiamine diphosphate. Pyruvate + Thiamin diphosphate <=> 2-(alpha-Hydroxyethyl)thiamine diphosphate + CO2 (R00014, EC 1.2.4.1). Catalysed by pyruvate dehydrogenase E1 component subunit alpha: pdhA (PXH66_07245); pyruvate dehydrogenase E1 component subunit beta: PXH66_07240.
Step 2: 2-(alpha-Hydroxyethyl)thiamine diphosphate + Enzyme N6-(lipoyl)lysine <=> [Dihydrolipoyllysine-residue acetyltransferase] S-acetyldihydrolipoyllysine + Thiamin diphosphate (R03270, EC 1.2.4.1). Catalysed by pyruvate dehydrogenase E1 component subunit alpha: pdhA; pyruvate dehydrogenase E1 component subunit beta: PXH66_07240.
Step 3: [Dihydrolipoyllysine-residue acetyltransferase] S-acetyldihydrolipoyllysine <=> Acetyl-CoA + Enzyme N6-(dihydrolipoyl)lysine. Acetyl-CoA + Enzyme N6-(dihydrolipoyl)lysine <=> CoA + [Dihydrolipoyllysine-residue acetyltransferase] S-acetyldihydrolipoyllysine (R02569, EC 2.3.1.12). Catalysed by pyruvate dehydrogenase E2 component (dihydrolipoyllysine-residue acetyltransferase): PXH66_07235.
  Alternative to steps 1-3: Pyruvate => Acetyl-CoA. Pyruvate + CoA + NAD+ <=> Acetyl-CoA + CO2 + NADH + H+ (R00209, EC 1.2.1.104). Catalysed by pyruvate dehydrogenase E1 component subunit alpha: pdhA; pyruvate dehydrogenase E1 component subunit beta: PXH66_07240; dihydrolipoyl dehydrogenase: lpdA; pyruvate dehydrogenase E2 component (dihydrolipoyllysine-residue acetyltransferase): PXH66_07235. Alternatively: 2 Reduced ferredoxin + Acetyl-CoA + CO2 + 2 H+ <=> 2 Oxidized ferredoxin + Pyruvate + CoA (R01196, EC 1.2.7.1, 1.2.7.11). Catalysed by 2-oxoglutarate/2-oxoacid ferredoxin oxidoreductase subunit alpha: PXH66_13705; 2-oxoglutarate/2-oxoacid ferredoxin oxidoreductase subunit beta: PXH66_13710; pyruvate-ferredoxin/flavodoxin oxidoreductase: nifJ (PXH66_01290). Alternatively: Pyruvate + CoA + Oxidized flavodoxin <=> Acetyl-CoA + CO2 + Reduced flavodoxin (R10866, EC 1.2.8.1). Catalysed by pyruvate-ferredoxin/flavodoxin oxidoreductase: nifJ.
Step 4: Enzyme N6-(dihydrolipoyl)lysine <=> Enzyme N6-(lipoyl)lysine. Reaction R07618 (lpdA), as in step 6 of reaction sequence 1.

## Further reactions
  Oxaloacetate => Phosphoenolpyruvate. GTP + Oxaloacetate <=> GDP + Phosphoenolpyruvate + CO2 (R00431, EC 4.1.1.32). Catalysed by phosphoenolpyruvate carboxykinase (GTP): PXH66_16460.
  Oxaloacetate => Phosphoenolpyruvate. ITP + Oxaloacetate <=> IDP + Phosphoenolpyruvate + CO2 (R00726, EC 4.1.1.32). Catalysed by phosphoenolpyruvate carboxykinase (GTP): PXH66_16460.
  Pyruvate => Oxaloacetate. ATP + Pyruvate + HCO3- <=> ADP + Orthophosphate + Oxaloacetate (R00344, EC 6.4.1.1). Catalysed by pyruvate carboxylase: PXH66_19740.

The pathway described above: Citrate cycle (TCA cycle) - Actomonas lomoniglobus
KEGG pathway slom00020
Class: Metabolism > Carbohydrate metabolism

The citrate cycle (TCA cycle, Krebs cycle) is an important aerobic pathway for the final steps of the oxidation of carbohydrates and fatty acids. The cycle starts with acetyl-CoA, the activated form of acetate, derived from glycolysis and pyruvate oxidation for carbohydrates and from beta oxidation of fatty acids. The two-carbon acetyl group in acetyl-CoA is transferred to the four-carbon compound of oxaloacetate to form the six-carbon compound of citrate. In a series of reactions two carbons in citrate are oxidized to CO2 and the reaction pathway supplies NADH for use in the oxidative phosphorylation and other metabolic processes. The pathway also supplies important precursor metabolites including 2-oxoglutarate. At the end of the cycle the remaining four-carbon part is transformed back to oxaloacetate. According to the genome sequence data, many organisms seem to lack genes for the full cycle, but contain genes for specific segments.

## Modules complete in this genome
  Citrate cycle, first carbon oxidation, oxaloacetate => 2-oxoglutarate (M00010)
  Citrate cycle, second carbon oxidation, 2-oxoglutarate => oxaloacetate (M00011)
  Citrate cycle (TCA cycle, Krebs cycle) (M00009)
  Pyruvate oxidation, pyruvate => acetyl-CoA (M00307)
